# Pbr019789.1 targets

Organism: Pyrus bretschneideri
Source: PlantRegMap
Method: promoter motif matches that lie in conserved elements or pass the FunTFBS conservation filter

Targets with a functional binding site (FunTFBS) (25):
Pbr000382.1, Pbr003933.1, Pbr005996.1, Pbr006167.1, Pbr007734.1, Pbr011405.1, Pbr011766.1, Pbr013861.1, Pbr014960.1, Pbr015696.1, Pbr015906.1, Pbr017677.1, Pbr019192.1, Pbr020376.1, Pbr020642.1, Pbr020818.1, Pbr026068.1, Pbr026719.1, Pbr028190.1, Pbr029922.1, Pbr030133.1, Pbr030373.1, Pbr035949.1, Pbr036823.1, Pbr041825.1

Targets with a motif in a conserved element (88):
Pbr000021.1, Pbr000022.1, Pbr000037.1, Pbr000282.1, Pbr001213.1, Pbr001276.1, Pbr001434.1, Pbr001456.2, Pbr001900.1, Pbr001929.1, Pbr002412.1, Pbr002559.1, Pbr002611.1, Pbr003754.1, Pbr004891.1, Pbr005010.1, Pbr005160.1, Pbr005398.2, Pbr005931.1, Pbr006449.1, Pbr006486.1, Pbr008628.1, Pbr009242.1, Pbr009587.1, Pbr010809.1,
Pbr010857.1, Pbr011068.1, Pbr011396.1, Pbr011421.1, Pbr011490.1, Pbr012230.1, Pbr013186.1, Pbr013554.1, Pbr013681.1, Pbr013902.1, Pbr014125.1, Pbr015257.1, Pbr015918.1, Pbr016620.1, Pbr018767.1, Pbr019663.1, Pbr019772.1, Pbr020145.1, Pbr020182.1, Pbr020201.1, Pbr020294.1, Pbr020508.1, Pbr020838.1, Pbr022202.1, Pbr023937.1,
Pbr024993.1, Pbr025129.1, Pbr025141.1, Pbr025144.1, Pbr026157.1, Pbr026455.1, Pbr026903.1, Pbr027110.1, Pbr028308.1, Pbr029539.1, Pbr029778.1, Pbr030410.1, Pbr030479.1, Pbr030755.1, Pbr031203.1, Pbr031454.1, Pbr031595.1, Pbr031635.1, Pbr031778.1, Pbr031992.1, Pbr032788.1, Pbr033902.1, Pbr034317.1, Pbr034639.1, Pbr035710.1,
Pbr035816.1, Pbr035906.1, Pbr036735.1, Pbr036822.2, Pbr037018.1, Pbr037616.1, Pbr038037.1, Pbr039156.1, Pbr040193.1, Pbr041628.1, Pbr041662.1, Pbr042486.1, Pbr042888.1
